Solute transport > carrier-mediated transport > MFS superfamily > SP family > inositol transporter (INT)
Miscanthus sinensis, MapMan bin assignment (PLAZA 5.0)

Identifier: 24.2.2.1.3
Parent bin: Solute transport > carrier-mediated transport > MFS superfamily > SP family

Genes assigned to this bin (6):
Misin11G139300, Misin04G028300, Misin03G104300, Misin12G131100, Misin12G145900, Misin04G116600
